L-arginine biosynthesis in Bordetella trematum

Class: Amino-acid biosynthesis. Proteins placed by automatic annotation (unreviewed entries).

Sub-pathway: N(2)-acetyl-L-ornithine from L-glutamate
Step 1 of 4: amino-acid N-acetyltransferase (EC 2.3.1.1). Genes: argA (SAMEA3906487_03788, A0A157PXL7)
  L-glutamate + acetyl-CoA = N-acetyl-L-glutamate + CoA + H(+) [RHEA:24292]
Step 1 of 4: amino-acid N-acetyltransferase (EC 2.3.1.1); glutamate N-acetyltransferase (EC 2.3.1.35). Genes: argJ (SAMEA3906487_00767, A0A157QHB7)
  L-glutamate + acetyl-CoA = N-acetyl-L-glutamate + CoA + H(+) [RHEA:24292]
  N(2)-acetyl-L-ornithine + L-glutamate = N-acetyl-L-glutamate + L-ornithine [RHEA:15349]
Step 2 of 4: acetylglutamate kinase (EC 2.7.2.8). Genes: argB (SAMEA3906487_00879, A0A157RGF3)
  N-acetyl-L-glutamate + ATP = N-acetyl-L-glutamyl 5-phosphate + ADP [RHEA:14629]
Step 3 of 4: N-acetyl-gamma-glutamyl-phosphate reductase (EC 1.2.1.38). Genes: argC_1 (SAMEA3906487_00700, A0A157QGK3), argC_2 (SAMEA3906487_02083, A0A157SI57)
  N-acetyl-L-glutamate 5-semialdehyde + phosphate + NADP(+) = N-acetyl-L-glutamyl 5-phosphate + NADPH + H(+) [RHEA:21588]
Step 4 of 4: acetylornithine transaminase (EC 2.6.1.11). Genes: argD (SAMEA3906487_01155, A0A157SCS5)
  N(2)-acetyl-L-ornithine + 2-oxoglutarate = N-acetyl-L-glutamate 5-semialdehyde + L-glutamate [RHEA:18049]

Sub-pathway: carbamoyl phosphate from bicarbonate
Step 1 of 1: carbamoyl-phosphate synthase (glutamine-hydrolyzing) (EC 6.3.5.5). Genes: carA (SAMEA3906487_02251, A0A157NY63)
  hydrogencarbonate + L-glutamine + 2 ATP + H2O = carbamoyl phosphate + L-glutamate + 2 ADP + phosphate + 2 H(+) [RHEA:18633]
  L-glutamine + H2O = L-glutamate + NH4(+) [RHEA:15889]
Step 1 of 1: carbamoyl-phosphate synthase (glutamine-hydrolyzing) (EC 6.3.5.5); carbamoyl-phosphate synthase (ammonia) (EC 6.3.4.16). Genes: carB (SAMEA3906487_02252, A0A157SJZ9)
  hydrogencarbonate + L-glutamine + 2 ATP + H2O = carbamoyl phosphate + L-glutamate + 2 ADP + phosphate + 2 H(+) [RHEA:18633]
  hydrogencarbonate + NH4(+) + 2 ATP = carbamoyl phosphate + 2 ADP + phosphate + 2 H(+) [RHEA:18029]

Sub-pathway: L-arginine from L-ornithine and carbamoyl phosphate
Step 1 of 3: ornithine carbamoyltransferase (EC 2.1.3.3). Genes: argF (SAMEA3906487_03656, A0A157SSF7)
  carbamoyl phosphate + L-ornithine = L-citrulline + phosphate + H(+) [RHEA:19513]
Step 2 of 3: argininosuccinate synthase (EC 6.3.4.5). Genes: argG (SAMEA3906487_03657, A0A157R1T7)
  L-citrulline + L-aspartate + ATP = 2-(N(omega)-L-arginino)succinate + AMP + diphosphate + H(+) [RHEA:10932]
Step 3 of 3: argininosuccinate lyase (EC 4.3.2.1). Genes: argH (SAMEA3906487_03515, A0A157R5U4)
  2-(N(omega)-L-arginino)succinate = fumarate + L-arginine [RHEA:24020]
